A KEGG organism pathway
Organism: Vigna unguiculata (cowpea) (Eukaryotes > Plants > Eudicots > Pea family)
Projected from a reference pathway through KEGG orthologs, so not all of it need apply to this organism.

## Reaction sequence 1
1. D-Glucose 1-phosphate => UDP-glucose. UTP + D-Glucose 1-phosphate <=> Diphosphate + UDP-glucose (R00289, EC 2.7.7.9). Catalysed by UTP--glucose-1-phosphate uridylyltransferase: 114164344, 114194649.
2. UDP-glucose => Amylose. UDP-glucose + Amylose <=> UDP + Amylose (R00292, EC 2.4.1.242). Catalysed by granule-bound starch synthase: 114167381, 114192393.
3. From the substrate of step 1: D-Glucose 1-phosphate => ADP-glucose. ATP + D-Glucose 1-phosphate <=> Diphosphate + ADP-glucose (R00948, EC 2.7.7.27). Catalysed by glucose-1-phosphate adenylyltransferase: APL2 (114163013), 114164408, 114170540, APL1 (114178485), 114180408, 114194211, ADG1 (114194475).
4. ADP-glucose => Amylose. ADP-glucose + Amylose <=> ADP + Amylose (R02421, EC 2.4.1.21, 2.4.1.242). Catalysed by starch synthase: SS1 (114164096), 114167654, SS4 (114178666), 114179964, 114181914, 114185453, 114186831; granule-bound starch synthase: 114167381, 114192393.
5. Amylose <=> Starch (R02110, EC 2.4.1.18). Catalysed by 1,4-alpha-glucan branching enzyme: 114163090, 114182615, EMB2729 (114188992).

## Further reactions
- Starch => Maltodextrin. Starch + n H2O <=> (n+1) Maltodextrin (R11261, EC 3.2.1.68). Catalysed by isoamylase: ISA3 (114162289), ISA1 (114179039), DBE1 (114193488).
- Starch => D-Glucose 1-phosphate. Starch + Orthophosphate <=> Amylose + D-Glucose 1-phosphate (R02111, EC 2.4.1.1). Catalysed by glycogen phosphorylase: 114175353, 114182470, PHS2 (114187873), 114188189; 4-alpha-glucanotransferase: DPE1 (114164008), DPE2 (114183001).
- alpha,alpha'-Trehalose 6-phosphate => alpha,alpha-Trehalose. alpha,alpha'-Trehalose 6-phosphate + H2O <=> alpha,alpha-Trehalose + Orthophosphate (R02778, EC 3.1.3.12). Catalysed by trehalose 6-phosphate phosphatase: 114162250.
- Cellobiose => D-Glucose. Cellobiose + H2O <=> 2 D-Glucose (R00306, EC 3.2.1.21). Catalysed by beta-glucosidase: 114167394, 114167402, 114168522, 114168754, 114169017, 114169305, 114169306, 114169307, 114169674, 114169675, 114169676, 114169827, 114170741, 114170742, BGLU40 (114174240), 114176483, 114183009, 114183527, 114183686, 114183693, 114183758, 114183780, 114183825, 114184117, 114184779, BGLU42 (114185162), 114185417, 114185651, 114185962, 114185963, 114186170; beta-glucosidase: 114170556, 114178376, 114182416, 114182651, 114188662, 114188692, 114191968, 114193017, 114193047, 114195897; beta-glucosidase: 114175584, 114176097, 114182410, 114186318, 114186319, 114186321, 114187951, 114189212.
- Cellulose => Cellodextrin. Cellulose + H2O <=> Cellulose + Cellodextrin (R11307, EC 3.2.1.4). Catalysed by endoglucanase: 114162379, 114163668, 114165366, 114165368, 114165369, 114165569, 114169330, GH9C1 (114169730), 114169937, 114170433, 114170669, 114173621, 114175461, 114175611, 114175854, 114177702, GH9C2 (114177862), 114179018, 114184408, KOR2 (114187017), 114188068, 114190072, 114191251, 114191252, 114191253, 114191254, CEL3 (114191802), GH9A4 (114196082).
- Cellodextrin => Cellobiose + D-Glucose. Cellodextrin + (n-2) H2O <=> (n-2) D-Glucose + Cellobiose (R02887, EC 3.2.1.21). Catalysed by beta-glucosidase: 114167394, 114167402, 114168522, 114168754, 114169017, 114169305, 114169306, 114169307, 114169674, 114169675, 114169676, 114169827, 114170741, 114170742, BGLU40, 114176483, 114183009, 114183527, 114183686, 114183693, 114183758, 114183780, 114183825, 114184117, 114184779, BGLU42, 114185417, 114185651, 114185962, 114185963, 114186170; beta-glucosidase: 114170556, 114178376, 114182416, 114182651, 114188662, 114188692, 114191968, 114193017, 114193047, 114195897; beta-glucosidase: 114175584, 114176097, 114182410, 114186318, 114186319, 114186321, 114187951, 114189212.
- Cellodextrin <=> Cellobiose (R11308, EC 3.2.1.4). Catalysed by endoglucanase: 114162379, 114163668, 114165366, 114165368, 114165369, 114165569, 114169330, GH9C1, 114169937, 114170433, 114170669, 114173621, 114175461, 114175611, 114175854, 114177702, GH9C2, 114179018, 114184408, KOR2, 114188068, 114190072, 114191251, 114191252, 114191253, 114191254, CEL3, GH9A4.
- ADP-glucose => D-Glucose 1-phosphate. ADP-glucose + H2O <=> AMP + D-Glucose 1-phosphate (R00951, EC 3.6.1.21). Catalysed by ADP-sugar diphosphatase: NUDX14 (114176972).
- Starch <=> Dextrin + Maltose (R02112, EC 3.2.1.1, 3.2.1.2). Catalysed by alpha-amylase: AMY1 (114165790), 114173936, AMY3 (114177616), 114185003, AMY2 (114193154); beta-amylase: 114169502, 114170091, BMY2 (114173429), 114179228, 114179691, 114182192, 114182921, BAM7 (114184987), 114191337.
- Maltose => D-Glucose. Maltose + H2O <=> 2 D-Glucose (R00028, EC 3.2.1.20). Catalysed by alpha-glucosidase: 114188191, 114188639.
- Maltose => D-Glucose + Amylose. Amylose + n D-Glucose <=> n Maltose (R05196, EC 2.4.1.25). Catalysed by 4-alpha-glucanotransferase: DPE1, DPE2.
- Maltodextrin => Maltose. Maltodextrin + H2O <=> Maltose (R11262, EC 3.2.1.1, 3.2.1.2). Catalysed by alpha-amylase: AMY1, 114173936, AMY3, 114185003, AMY2; beta-amylase: 114169502, 114170091, BMY2, 114179228, 114179691, 114182192, 114182921, BAM7, 114191337.
- UDP-glucose => D-Glucose 1-phosphate. UDP-glucose + H2O <=> UMP + D-Glucose 1-phosphate (R00287, EC 3.6.1.9). Catalysed by ectonucleotide pyrophosphatase/phosphodiesterase family member 1/3: 114178896, 114180306.
- UDP-glucose => Sucrose 6'-phosphate. UDP-glucose + D-Fructose 6-phosphate <=> UDP + Sucrose 6'-phosphate (R00766, EC 2.4.1.14). Catalysed by sucrose-phosphate synthase: SPS1F (114179600), SPS3F (114189190), ATSPS4F (114195859).
- Sucrose 6'-phosphate => Sucrose. Sucrose 6'-phosphate + H2O <=> Sucrose + Orthophosphate (R00805, EC 3.1.3.24). Catalysed by sucrose-6-phosphatase: 114190059, 114192146.
- Sucrose => D-Glucose + D-Fructose. Sucrose + H2O <=> D-Fructose + D-Glucose (R00801, EC 3.2.1.20, 3.2.1.26). Catalysed by alpha-glucosidase: 114188191, 114188639; beta-fructofuranosidase: 114162744, 114163986, 114166130, 114167327, 114167661, 114168355, 114178394, 114183695, 114190911, 114195259.
- D-Fructose + UDP-glucose => Sucrose. UDP-glucose + D-Fructose <=> UDP + Sucrose (R00806, EC 2.4.1.13). Catalysed by sucrose synthase: 114162257, 114162957, 114178360, 114180338, SUS3 (114185026), 114186592, 114193263.
- Sucrose 6-phosphate => D-Fructose + D-Glucose 6-phosphate. Sucrose 6-phosphate + H2O <=> D-Fructose + D-Glucose 6-phosphate (R03921, EC 3.2.1.26). Catalysed by beta-fructofuranosidase: 114162744, 114163986, 114166130, 114167327, 114167661, 114168355, 114178394, 114183695, 114190911, 114195259.
- 1,3-beta-D-Glucan => D-Glucose. 1,3-beta-D-Glucan + H2O <=> D-Glucose + 1,3-beta-D-Glucan (R00308, EC 3.2.1.39). Catalysed by glucan endo-1,3-beta-glucosidase 1/2/3: 114175598, 114178682, 114179136, 114181373, 114188842, 114193172; glucan endo-1,3-beta-glucosidase 4: 114173907, 114179283, 114193601; glucan endo-1,3-beta-glucosidase 5/6: 114194284, 114196159.
- beta-D-Glucoside => D-Glucose. beta-D-Glucoside + H2O <=> D-Glucose + ROH (R03527, EC 3.2.1.21). Catalysed by beta-glucosidase: 114167394, 114167402, 114168522, 114168754, 114169017, 114169305, 114169306, 114169307, 114169674, 114169675, 114169676, 114169827, 114170741, 114170742, BGLU40, 114176483, 114183009, 114183527, 114183686, 114183693, 114183758, 114183780, 114183825, 114184117, 114184779, BGLU42, 114185417, 114185651, 114185962, 114185963, 114186170; beta-glucosidase: 114170556, 114178376, 114182416, 114182651, 114188662, 114188692, 114191968, 114193017, 114193047, 114195897; beta-glucosidase: 114175584, 114176097, 114182410, 114186318, 114186319, 114186321, 114187951, 114189212.

## Other genes on the map
- 114162488: probable trehalose-phosphate phosphatase

This pathway is Starch and sucrose metabolism - Vigna unguiculata (cowpea).
KEGG pathway vun00500
Class: Metabolism > Carbohydrate metabolism

## Modules complete in this genome
- Glycogen biosynthesis, glucose-1P => glycogen/starch (M00854)
